Pyrimidine catabolism in Proteus vulgaris CICC
Subsystem of AGORA2 Proteus vulgaris CICC, a genome-scale metabolic model of Proteus vulgaris CICC, version 2.01. It holds 12 reactions and 9 genes.
Reactions are grouped by the subsystem they have in other AGORA2 strains.

1. Cytosine Deaminase, EC 3.5.4.1
   cytosine + H2O + H+ → Ammonium + uracil  (cytoplasm)
   Genes: Proteus_vulgaris_CICC__.RAST.CDS.163

2. Pyrimidine-Nucleoside Phosphorylase (Uracil), EC 2.4.2.2, 2.4.2.3
   phosphate + Uridine ⇌ alpha-D-Ribose 1-phosphate + uracil  (cytoplasm)
   Genes: Proteus_vulgaris_CICC__.RAST.CDS.2088

3. DUTP Diphosphatase, EC 3.6.1.-, 3.6.1.23, 3.6.1.9
   dUTP + H2O → dUMP + H+ + Diphosphate  (cytoplasm)
   Genes: Proteus_vulgaris_CICC__.RAST.CDS.2475

4. 5-Nucleotidase (dUMP), EC 3.1.3.5, 3.1.3.89
   dUMP + H2O → Deoxyuridine + phosphate  (cytoplasm)
   Genes: Proteus_vulgaris_CICC__.RAST.CDS.1324 or Proteus_vulgaris_CICC__.RAST.CDS.1846 or Proteus_vulgaris_CICC__.RAST.CDS.3242 or Proteus_vulgaris_CICC__.RAST.CDS.1264

5. 5-Methylcytosine aminohydrolase, EC 3.5.4.1
   5-Methylcytosine + H2O + H+ → Ammonium + Thymine  (cytoplasm)
   Genes: Proteus_vulgaris_CICC__.RAST.CDS.163

6. Thymidine Phosphorylase, EC 2.4.2.2, 2.4.2.4
   phosphate + Thymidine ⇌ 2-Deoxy-D-ribose 1-phosphate + Thymine  (cytoplasm)
   Genes: Proteus_vulgaris_CICC__.RAST.CDS.3207

7. 5-Nucleotidase (UMP), EC 3.1.3.5
   H2O + UMP → phosphate + Uridine  (cytoplasm)
   Genes: Proteus_vulgaris_CICC__.RAST.CDS.1324 or Proteus_vulgaris_CICC__.RAST.CDS.1846 or Proteus_vulgaris_CICC__.RAST.CDS.3242

8. 5-Nucleotidase (dCMP), EC 3.1.3.5, 3.1.3.89
   dCMP + H2O → Deoxycytidine + phosphate  (cytoplasm)
   Genes: Proteus_vulgaris_CICC__.RAST.CDS.1324 or Proteus_vulgaris_CICC__.RAST.CDS.3242 or Proteus_vulgaris_CICC__.RAST.CDS.1846

9. Deoxycytidine Deaminase, EC 3.5.4.5
   Deoxycytidine + H2O + H+ → Deoxyuridine + Ammonium  (cytoplasm)
   Genes: Proteus_vulgaris_CICC__.RAST.CDS.3387

10. 5-Nucleotidase (CMP), EC 3.1.3.5, 3.1.3.91
   CMP + H2O → Cytidine + phosphate  (cytoplasm)
   Genes: Proteus_vulgaris_CICC__.RAST.CDS.1324 or Proteus_vulgaris_CICC__.RAST.CDS.1846 or Proteus_vulgaris_CICC__.RAST.CDS.3242

11. Cytidine Deaminase, EC 3.5.4.5
   Cytidine + H2O + H+ → Ammonium + Uridine  (cytoplasm)
   Genes: Proteus_vulgaris_CICC__.RAST.CDS.3387

12. 5-Nucleotidase (dTMP), EC 3.1.3.35, 3.1.3.5, 3.1.3.89
   dTMP + H2O → phosphate + Thymidine  (cytoplasm)
   Genes: Proteus_vulgaris_CICC__.RAST.CDS.3242 or Proteus_vulgaris_CICC__.RAST.CDS.1846 or Proteus_vulgaris_CICC__.RAST.CDS.1324